A KEGG organism pathway
Organism: Halanaerobium praevalens (Prokaryotes > Bacteria > Clostridia > Halanaerobium)
The steps and any description are KEGG's general ones. This genome's genes are matched to them by orthology.

## Reaction sequence 1
(1) Uracil <=> 5,6-Dihydrouracil. 5,6-Dihydrouracil + NAD+ <=> Uracil + NADH + H+ (R00977, EC 1.3.1.1). Catalysed by dihydropyrimidine dehydrogenase (NAD+) subunit PreT: Hprae_0435; dihydropyrimidine dehydrogenase (NAD+) subunit PreA: Hprae_0436.
(2) 5,6-Dihydrouracil <=> 3-Ureidopropionate. 5,6-Dihydrouracil + H2O <=> 3-Ureidopropionate (R02269, EC 3.5.2.2). Catalysed by dihydropyrimidinase: Hprae_0217.
(3) 3-Ureidopropionate <=> beta-Alanine. 3-Ureidopropionate + H2O <=> beta-Alanine + CO2 + Ammonia (R00905, EC 3.5.1.6). Catalysed by beta-ureidopropionase / N-carbamoyl-L-amino-acid hydrolase: Hprae_1292.
(4) New starting compound: Thymine => (R)-5,6-Dihydrothymine. (R)-5,6-Dihydrothymine + NAD+ <=> Thymine + NADH + H+ (R11026, EC 1.3.1.1). Catalysed by dihydropyrimidine dehydrogenase (NAD+) subunit PreT: Hprae_0435; dihydropyrimidine dehydrogenase (NAD+) subunit PreA: Hprae_0436.
(5) (R)-5,6-Dihydrothymine => (R)-3-Ureidoisobutyrate. (R)-5,6-Dihydrothymine + H2O <=> (R)-3-Ureidoisobutyrate (R03055, EC 3.5.2.2). Catalysed by dihydropyrimidinase: Hprae_0217.
(6) (R)-3-Ureidoisobutyrate => (R)-3-Amino-2-methylpropanoate. (R)-3-Ureidoisobutyrate + H2O <=> (R)-3-Amino-2-methylpropanoate + CO2 + Ammonia (R04666, EC 3.5.1.6). Catalysed by beta-ureidopropionase / N-carbamoyl-L-amino-acid hydrolase: Hprae_1292.

## Further reactions
  Propanoyl-CoA <=> Propenoyl-CoA. Electron-transferring flavoprotein + Propanoyl-CoA <=> Reduced electron-transferring flavoprotein + Propenoyl-CoA (R04432, EC 1.3.8.1). Catalysed by butyryl-CoA dehydrogenase: Hprae_0112, Hprae_1547.

Name of this pathway: beta-Alanine metabolism - Halanaerobium praevalens
KEGG pathway hpk00410
Class: Metabolism > Metabolism of other amino acids

## Modules complete in this genome
  Pyrimidine degradation, uracil => beta-alanine, thymine => 3-aminoisobutanoate (M00046)
